Chromatin organisation > nucleosome remodeling > ISWI chromatin remodeling complexes
Triticum turgidum, MapMan bin assignment (PLAZA 5.0)

Identifier: 12.4.2
Parent bin: Chromatin organisation > nucleosome remodeling
Child terms with annotated genes: Chromatin organisation > nucleosome remodeling > ISWI chromatin remodeling complexes > shared ATPase component (CHR11/CHR17) (4); Chromatin organisation > nucleosome remodeling > ISWI chromatin remodeling complexes > ISWI-CDM complex (8); Chromatin organisation > nucleosome remodeling > ISWI chromatin remodeling complexes > ISWI-CRA complex (7); Chromatin organisation > nucleosome remodeling > ISWI chromatin remodeling complexes > ISWI-CDD complex (12)

Chromatin organisation > nucleosome remodeling > ISWI chromatin remodeling complexes > shared ATPase component (CHR11/CHR17) (4):
TRITD1Av1G036360, TRITD1Bv1G048230, TRITD3Bv1G022680, TRITD3Bv1G023070

Chromatin organisation > nucleosome remodeling > ISWI chromatin remodeling complexes > ISWI-CDM complex (8):
TRITD4Av1G145240, TRITD2Bv1G045640, TRITD4Bv1G058310, TRITD5Bv1G081880, TRITD5Av1G186050, TRITD5Bv1G175890, TRITD2Av1G035740, TRITD5Av1G099650

Chromatin organisation > nucleosome remodeling > ISWI chromatin remodeling complexes > ISWI-CRA complex (7):
TRITD7Bv1G075530, TRITD7Av1G102260, TRITD3Bv1G142600, TRITD1Av1G212290, TRITD1Bv1G212460, TRITD3Av1G164580, TRITD5Bv1G129750

Chromatin organisation > nucleosome remodeling > ISWI chromatin remodeling complexes > ISWI-CDD complex (12):
TRITD2Bv1G153760, TRITD2Bv1G114850, TRITD3Bv1G026860, TRITD5Bv1G221490, TRITD3Av1G038060, TRITD3Bv1G046780, TRITD3Av1G023200, TRITD2Av1G188390, TRITD2Av1G107370, TRITD7Bv1G042580, TRITD5Av1G222340, TRITD7Av1G066570
